Pathway: Lysine biosynthesis - Deinococcus psychrotolerans
KEGG pathway dph00300
Organism: Deinococcus psychrotolerans (Prokaryotes > Bacteria > Deinococcota > Deinococcus)
Derived from the reference map by orthology, which does not show that the pathway is active here.
Class: Metabolism > Amino acid metabolism

## Lysine biosynthesis, mediated by LysW, 2-aminoadipate => lysine (module M00031, complete in this genome)
1) L-2-Aminoadipate => LysW-gamma-L-alpha-aminoadipate. L-2-Aminoadipate + alpha-Aminoadipate carrier protein LysW + ATP <=> LysW-gamma-L-alpha-aminoadipate + ADP + Orthophosphate (R09775, EC 6.3.2.43). Catalysed by [lysine-biosynthesis-protein LysW]---L-2-aminoadipate ligase: lysX (EHF33_03465).
2) LysW-gamma-L-alpha-aminoadipate => LysW-gamma-L-alpha-aminoadipyl 6-phosphate. LysW-gamma-L-alpha-aminoadipate + ATP <=> LysW-gamma-L-alpha-aminoadipyl 6-phosphate + ADP (R09776, EC 2.7.2.17). Catalysed by [amino group carrier protein]-L-2-aminoadipate/L-glutamate 6-kinase: EHF33_00305.
3) LysW-gamma-L-alpha-aminoadipyl 6-phosphate => LysW-gamma-L-alpha-aminoadipate 6-semialdehyde. LysW-gamma-L-alpha-aminoadipyl 6-phosphate + NADPH + H+ <=> LysW-gamma-L-alpha-aminoadipate 6-semialdehyde + NADP+ + Orthophosphate (R09777, EC 1.2.1.103). Catalysed by [amino group carrier protein]-6-phospho-L-2-aminoadipate/5-phospho-L-glutamate reductase: EHF33_04575.
4) LysW-gamma-L-alpha-aminoadipate 6-semialdehyde => LysW-gamma-L-lysine. LysW-gamma-L-alpha-aminoadipate 6-semialdehyde + L-Glutamate <=> LysW-gamma-L-lysine + 2-Oxoglutarate (R09778, EC 2.6.1.118). Catalysed by [amino-group carrier protein]-gamma-(L-lysyl/L-ornithyl)-L-glutamate aminotransferase: EHF33_04200.
5) LysW-gamma-L-lysine => L-Lysine. LysW-gamma-L-lysine + H2O <=> L-Lysine + alpha-Aminoadipate carrier protein LysW (R09779, EC 3.5.1.130). Catalysed by [amino group carrier protein]-lysine/ornithine hydrolase: EHF33_12145.

## Lysine biosynthesis, 2-oxoglutarate => 2-oxoadipate (module M00433, complete in this genome)
1) 2-Oxoglutarate + Acetyl-CoA => (R)-2-Hydroxybutane-1,2,4-tricarboxylate. Acetyl-CoA + H2O + 2-Oxoglutarate <=> (R)-2-Hydroxybutane-1,2,4-tricarboxylate + CoA (R00271, EC 2.3.3.14). Catalysed by homocitrate synthase: lysS (EHF33_05040).
2) (R)-2-Hydroxybutane-1,2,4-tricarboxylate <=> (Z)-But-1-ene-1,2,4-tricarboxylate. (R)-2-Hydroxybutane-1,2,4-tricarboxylate <=> (Z)-But-1-ene-1,2,4-tricarboxylate + H2O (R03444, EC 4.2.1.114). Catalysed by methanogen homoaconitase large subunit: EHF33_05185; methanogen homoaconitase small subunit: EHF33_03450.
3) (Z)-But-1-ene-1,2,4-tricarboxylate <=> Homoisocitrate. Homoisocitrate <=> (Z)-But-1-ene-1,2,4-tricarboxylate + H2O (R04371, EC 4.2.1.114). Catalysed by methanogen homoaconitase large subunit: EHF33_05185; methanogen homoaconitase small subunit: EHF33_03450.
* Alternative to steps 2-3: (R)-2-Hydroxybutane-1,2,4-tricarboxylate <=> Homoisocitrate (R09720, EC 4.2.1.114). Catalysed by methanogen homoaconitase large subunit: EHF33_05185; methanogen homoaconitase small subunit: EHF33_03450.
4) Homoisocitrate <=> 2-Oxoadipate. Homoisocitrate + NAD+ <=> 2-Oxoadipate + CO2 + NADH + H+ (R01934, EC 1.1.1.87). Catalysed by homoisocitrate dehydrogenase: EHF33_11670.

## Lysine biosynthesis, succinyl-DAP pathway, aspartate => lysine (module M00016, partly present)
1) L-Aspartate => 4-Phospho-L-aspartate. ATP + L-Aspartate <=> ADP + 4-Phospho-L-aspartate (R00480, EC 2.7.2.4). Catalysed by aspartate kinase: EHF33_02690.
2) 4-Phospho-L-aspartate => L-Aspartate 4-semialdehyde. L-Aspartate 4-semialdehyde + Orthophosphate + NADP+ <=> 4-Phospho-L-aspartate + NADPH + H+ (R02291, EC 1.2.1.11). Catalysed by aspartate-semialdehyde dehydrogenase: EHF33_01010.
3) L-Aspartate 4-semialdehyde => (2S,4S)-4-Hydroxy-2,3,4,5-tetrahydrodipicolinate. L-Aspartate 4-semialdehyde + Pyruvate <=> (2S,4S)-4-Hydroxy-2,3,4,5-tetrahydrodipicolinate + H2O (R10147, EC 4.3.3.7). Catalysed by 4-hydroxy-tetrahydrodipicolinate synthase: EHF33_19605.
4) (2S,4S)-4-Hydroxy-2,3,4,5-tetrahydrodipicolinate => 2,3,4,5-Tetrahydrodipicolinate. Reaction R04198 or R04199. No gene is listed for this step.
5) 2,3,4,5-Tetrahydrodipicolinate => N-Succinyl-2-L-amino-6-oxoheptanedioate. Reaction R04365. No gene is listed for this step.
6) N-Succinyl-2-L-amino-6-oxoheptanedioate <=> N-Succinyl-LL-2,6-diaminoheptanedioate. N-Succinyl-LL-2,6-diaminoheptanedioate + 2-Oxoglutarate <=> N-Succinyl-2-L-amino-6-oxoheptanedioate + L-Glutamate (R04475, EC 2.6.1.17). Catalysed by N-succinyldiaminopimelate aminotransferase: EHF33_01145.
7) N-Succinyl-LL-2,6-diaminoheptanedioate => LL-2,6-Diaminoheptanedioate. N-Succinyl-LL-2,6-diaminoheptanedioate + H2O <=> Succinate + LL-2,6-Diaminoheptanedioate (R02734, EC 3.5.1.18). Catalysed by succinyl-diaminopimelate desuccinylase: EHF33_07530.
8) LL-2,6-Diaminoheptanedioate <=> meso-2,6-Diaminoheptanedioate. Reaction R02735. No gene is listed for this step.
9) meso-2,6-Diaminoheptanedioate => L-Lysine. meso-2,6-Diaminoheptanedioate <=> L-Lysine + CO2 (R00451, EC 4.1.1.20). Catalysed by diaminopimelate decarboxylase: lysA (EHF33_00375).

## Further reactions
* 2-Oxoadipate <=> L-2-Aminoadipate. L-2-Aminoadipate + 2-Oxoglutarate <=> 2-Oxoadipate + L-Glutamate (R01939, EC 2.6.1.39). Catalysed by 2-aminoadipate transaminase: EHF33_04860.
* meso-2,6-Diaminoheptanedioate => UDP-N-acetylmuramoyl-L-alanyl-gamma-D-glutamyl-meso-2,6-diaminopimelate. ATP + UDP-N-acetylmuramoyl-L-alanyl-D-glutamate + meso-2,6-Diaminoheptanedioate <=> ADP + Orthophosphate + UDP-N-acetylmuramoyl-L-alanyl-gamma-D-glutamyl-meso-2,6-diaminopimelate (R02788, EC 6.3.2.13). Catalysed by UDP-N-acetylmuramoyl-L-alanyl-D-glutamate--2,6-diaminopimelate ligase: EHF33_09045.
* UDP-N-acetylmuramoyl-L-alanyl-gamma-D-glutamyl-meso-2,6-diaminopimelate => UDP-N-acetylmuramoyl-L-alanyl-D-glutamyl-6-carboxy-L-lysyl-D-alanyl-D-alanine. ATP + UDP-N-acetylmuramoyl-L-alanyl-gamma-D-glutamyl-meso-2,6-diaminopimelate + D-Alanyl-D-alanine <=> ADP + Orthophosphate + UDP-N-acetylmuramoyl-L-alanyl-D-glutamyl-6-carboxy-L-lysyl-D-alanyl-D-alanine (R04617, EC 6.3.2.10). Catalysed by UDP-N-acetylmuramoyl-tripeptide--D-alanyl-D-alanine ligase: murF (EHF33_00040).
* L-Homoserine <=> L-Aspartate 4-semialdehyde. L-Homoserine + NAD+ <=> L-Aspartate 4-semialdehyde + NADH + H+ (R01773, EC 1.1.1.3). Catalysed by homoserine dehydrogenase: EHF33_01520.
* L-Homoserine <=> L-Aspartate 4-semialdehyde. L-Homoserine + NADP+ <=> L-Aspartate 4-semialdehyde + NADPH + H+ (R01775, EC 1.1.1.3). Catalysed by homoserine dehydrogenase: EHF33_01520.

## Modules complete in this genome
* Lysine biosynthesis, mediated by LysW, 2-aminoadipate => lysine (M00031)
* Lysine biosynthesis, 2-oxoglutarate => 2-oxoadipate (M00433)
